# Ogt
Organism: Mus musculus (translated from human by orthology)
Identifier: Q8CGY8
Protein name: UDP-N-acetylglucosamine--peptide N-acetylglucosaminyltransferase 110 kDa subunit

Regulation collected from pathway and interaction resources:
- Ogt (UDP-N-acetylglucosamine--peptide N-acetylglucosaminyltransferase 110 kDa subunit) acts on Ogt [HINT, HPRD, iPTMnet; PMID 15361863, 21240259, 22082911, 23103939, 23103942, 24256146, 26237509, 27618188, 29058723, 32994395, 34764280, 37653170, 37819980, 37907462, 12150998]
- Csnk2a1 (Casein kinase II subunit alpha) acts on Ogt [HINT, HPRD, PhosphoPoint; PMID 10753899, 16434389, 21240259, 22082911, 23103939, 27618188, 29058723, 31626249]
- Chek1 (Serine/threonine-protein kinase Chk1) acts on Ogt [HPRD, PhosphoSite, REACH, RLIMS-P, iPTMnet, phosphoELM; PMID 29021254, 30105004]
- Gsk3b (Glycogen synthase kinase-3 beta) activates Ogt [HPRD, KEGG, PhosphoPoint, PhosphoSite, SIGNOR, iPTMnet; PMID 10753899, 23395175]
- Tet2 activates Ogt [HINT, IntAct, SIGNOR; PMID 23353889, 30404004]
- Tet3 (Methylcytosine dioxygenase TET3) activates Ogt [HINT, IntAct, SIGNOR; PMID 23222540, 23353889]
- Eif2ak3 activates Ogt [SIGNOR; PMID 33592173]
- Insr (Insulin receptor) activates Ogt [KEGG, REACH; PMID 30464755]
- Xiap (E3 ubiquitin-protein ligase XIAP) inhibits Ogt [SIGNOR; PMID 32994395]
- Signalling regulators without a cited paper, each activates Ogt: Ppargc1a, Ppargc1b [KEGG]
- Ar (Androgen receptor) regulates transcription of Ogt [HTRIdb; PMID 20610535]
- Foxp3 (Forkhead box protein P3) regulates transcription of Ogt [HTRIdb; PMID 20554955]
- Phosphorylation at Ser3 by Gsk3b [PhosphoSite]
- Phosphorylation at Ser4 by Gsk3b [PhosphoSite]
- Phosphorylation at Ser20 by Chek1 [HPRD, PhosphoSite, REACH, RLIMS-P, phosphoELM; PMID 29021254, 30105004]
- Binding partners, no direction known: Hcfc1 [BioGRID, HINT, HPRD, IntAct, SPIKE; PMID 21285374, 12670868, 21295698, 24311690, 30285435, 32994395, 17145710]; Sap30bp [HINT, HuRI; PMID 32994395]; Scai [HINT, HuRI; PMID 32994395]; Sin3a [HPRD, Lit-BM-17; PMID 12150998, 16505006]; Tab1 [BioGRID, HINT; PMID 22307082, 23103942, 27505673, 32994395]; Trak1 [BioGRID, HINT, HPRD, IntAct; PMID 12724313, 24995978, 12435728]